A KEGG organism pathway
Organism: Chenggangzhangella methanolivorans (Prokaryotes > Bacteria > Alphaproteobacteria > Chenggangzhangella)
Genes are placed on KEGG's reference pathway by orthology. The organism may not use every step.
Only part of this genome's gene assignments is listed here.

## Reaction sequence 1
(1) alpha-D-Glucose => alpha-D-Glucose 6-phosphate. ATP + alpha-D-Glucose <=> ADP + alpha-D-Glucose 6-phosphate (R01786, EC 2.7.1.2). Catalysed by glucokinase: glk (K6K41_16745).
(2) alpha-D-Glucose 6-phosphate <=> D-Glucose 1-phosphate. D-Glucose 1-phosphate <=> alpha-D-Glucose 6-phosphate (R00959, EC 5.4.2.2). Catalysed by phosphoglucomutase: pgm (K6K41_11970); phosphomannomutase / phosphoglucomutase: K6K41_24105.
(3) D-Glucose 1-phosphate <=> UDP-glucose. UTP + D-Glucose 1-phosphate <=> Diphosphate + UDP-glucose (R00289, EC 2.7.7.9). Catalysed by UTP--glucose-1-phosphate uridylyltransferase: K6K41_06590.

## Reaction sequence 2
(1) UDP-glucose => UDP-glucuronate. UDP-glucose + H2O + 2 NAD+ <=> UDP-glucuronate + 2 NADH + 2 H+ (R00286, EC 1.1.1.22). Catalysed by UDPglucose 6-dehydrogenase: K6K41_24110.
(2) UDP-glucuronate <=> UDP-D-galacturonate (R01385, EC 5.1.3.6). Catalysed by UDP-glucuronate 4-epimerase: K6K41_24125.

## Reaction sequence 3
(1) UDP-glucose <=> UDP-alpha-D-galactose (R00291, EC 5.1.3.2). Catalysed by UDP-glucose 4-epimerase: galE (K6K41_05475), K6K41_07100, galE (K6K41_07725).
(2) UDP-alpha-D-galactose <=> UDP-alpha-D-galactofuranose (R00505, EC 5.4.99.9). Catalysed by UDP-galactopyranose mutase: glf (K6K41_03730).

## Reaction sequence 4 (genes listed for only part of it)
(1) 1,6-Anhydro-N-acetyl-beta-muramate => N-Acetylmuramic acid 6-phosphate. Reaction R12755.
(2) N-Acetylmuramic acid 6-phosphate => N-Acetylmuramate. Reaction R11785.
(3) N-Acetylmuramate => N-Acetylmuramic acid alpha-1-phosphate. N-Acetylmuramate + ATP <=> N-Acetylmuramic acid alpha-1-phosphate + ADP (R11024, EC 2.7.1.221). Catalysed by N-acetylmuramate 1-kinase: tsaE (K6K41_06695).
(4) N-Acetylmuramic acid alpha-1-phosphate => UDP-N-acetylmuramate. N-Acetylmuramic acid alpha-1-phosphate + UTP <=> UDP-N-acetylmuramate + Diphosphate (R11025, EC 2.7.7.99). Catalysed by N-acetyl-alpha-D-muramate 1-phosphate uridylyltransferase: K6K41_06700.

## Further reactions
* D-Fructose 6-phosphate => D-Glucosamine 6-phosphate. L-Glutamine + D-Fructose 6-phosphate <=> L-Glutamate + D-Glucosamine 6-phosphate (R00768, EC 2.6.1.16). Catalysed by glutamine---fructose-6-phosphate transaminase (isomerizing): glmS (K6K41_26105).
* D-Mannose 6-phosphate <=> D-Mannose 1-phosphate (R01818, EC 5.4.2.8). Catalysed by phosphomannomutase / phosphoglucomutase: K6K41_24105.
* N-Acetyl-D-glucosamine => N-Acetyl-alpha-D-glucosamine 1-phosphate. N-Acetyl-D-glucosamine + ATP <=> N-Acetyl-alpha-D-glucosamine 1-phosphate + ADP (R08968, EC 2.7.1.162, 2.7.1.-). Catalysed by N-acetylmuramate 1-kinase: tsaE.
* Chitobiose => N-Acetyl-D-glucosamine. Chitobiose + H2O <=> 2 N-Acetyl-D-glucosamine (R00022, EC 3.2.1.52). Catalysed by beta-N-acetylhexosaminidase: nagZ (K6K41_25795).
* D-Glucose 1-phosphate <=> CDP-glucose. CTP + D-Glucose 1-phosphate <=> Diphosphate + CDP-glucose (R00956, EC 2.7.7.33). Catalysed by glucose-1-phosphate cytidylyltransferase: rfbF (K6K41_06395).
* D-Glucose 1-phosphate => dTDP-glucose. dTTP + D-Glucose 1-phosphate <=> Diphosphate + dTDP-glucose (R02328, EC 2.7.7.24). Catalysed by glucose-1-phosphate thymidylyltransferase: rfbA (K6K41_08500).
* UDP-L-arabinose <=> UDP-L-arabinofuranose (R09009, EC 5.4.99.9). Catalysed by UDP-galactopyranose mutase: glf.
* D-Mannose => D-Mannose 6-phosphate. Protein N(pi)-phospho-L-histidine + D-Mannose <=> Protein histidine + D-Mannose 6-phosphate (R02630, EC 2.7.1.191). Catalysed by mannose PTS system EIIA component: K6K41_06665.
* D-Fructose => D-Fructose 6-phosphate. ATP + D-Fructose <=> ADP + D-Fructose 6-phosphate (R00760, EC 2.7.1.4). Catalysed by fructokinase: K6K41_11155.

This pathway is Amino sugar and nucleotide sugar metabolism - Chenggangzhangella methanolivorans.
KEGG pathway cmet00520
Class: Metabolism > Glycan biosynthesis and metabolism

## Modules complete in this genome
* UDP-Glc biosynthesis, Glc => UDP-Glc (M00549)
* UDP-GlcA/GalA biosynthesis, UDP-Glc => UDP-GlcA => UDP-GalA (M00999)
* UDP-Galf biosynthesis, UDP-Glc => UDP-Galf (M01004)
